Alanine, aspartate and glutamate metabolism - Thermosynechococcus sp. NK55
KEGG pathway thn00250
Organism: Thermosynechococcus sp. NK55 (Prokaryotes > Bacteria > Cyanobacteriota > Thermosynechococcus)
The steps and any description are KEGG's general ones. This genome's genes are matched to them by orthology.
Class: Metabolism > Amino acid metabolism

[Reactions]
- Succinate semialdehyde => Succinate. Succinate semialdehyde + NAD+ + H2O <=> Succinate + NADH + H+ (R00713, EC 1.2.1.16). Catalysed by succinate-semialdehyde dehydrogenase / glutarate-semialdehyde dehydrogenase: yneI (NK55_00935).
- Succinate semialdehyde => Succinate. Succinate semialdehyde + NADP+ + H2O <=> Succinate + NADPH + H+ (R00714, EC 1.2.1.16, 1.2.1.79). Catalysed by succinate-semialdehyde dehydrogenase / glutarate-semialdehyde dehydrogenase: yneI.
- L-Glutamate => L-Glutamine. ATP + L-Glutamate + Ammonia <=> ADP + Orthophosphate + L-Glutamine (R00253, EC 6.3.1.2). Catalysed by glutamine synthetase: glnA (NK55_04785).
- L-Glutamine => Ammonia + L-Glutamate. L-Glutamine + H2O <=> L-Glutamate + Ammonia (R00256, EC 3.5.1.2, 6.3.5.5). Catalysed by glutaminase: glsA (NK55_11980); carbamoyl-phosphate synthase large subunit: carB (NK55_08940); carbamoyl-phosphate synthase small subunit: carA (NK55_10320); phosphoribosylformylglycinamidine synthase subunit PurQ / glutaminase: purQ (NK55_07580).
- L-Glutamine => Carbamoyl phosphate. 2 ATP + L-Glutamine + HCO3- + H2O <=> 2 ADP + Orthophosphate + L-Glutamate + Carbamoyl phosphate (R00575, EC 6.3.5.5). Catalysed by carbamoyl-phosphate synthase large subunit: carB; carbamoyl-phosphate synthase small subunit: carA.
- L-Glutamine => D-Glucosamine 6-phosphate. L-Glutamine + D-Fructose 6-phosphate <=> L-Glutamate + D-Glucosamine 6-phosphate (R00768, EC 2.6.1.16). Catalysed by glutamine---fructose-6-phosphate transaminase (isomerizing): glmS (NK55_04000).
- L-Glutamine => 5-Phosphoribosylamine. 5-Phosphoribosylamine + Diphosphate + L-Glutamate <=> L-Glutamine + 5-Phospho-alpha-D-ribose 1-diphosphate + H2O (R01072, EC 2.4.2.14). Catalysed by amidophosphoribosyltransferase: purF (NK55_05055).
- (S)-1-Pyrroline-5-carboxylate <=> L-Glutamate. (S)-1-Pyrroline-5-carboxylate + NAD+ + 2 H2O <=> L-Glutamate + NADH + H+ (R00707, EC 1.2.1.88). Catalysed by RHH-type transcriptional regulator, proline utilization regulon repressor / proline dehydrogenase / delta 1-pyrroline-5-carboxylate dehydrogenase: putA (NK55_06905).
- (S)-1-Pyrroline-5-carboxylate <=> L-Glutamate. (S)-1-Pyrroline-5-carboxylate + NADP+ + 2 H2O <=> L-Glutamate + NADPH + H+ (R00708, EC 1.2.1.88). Catalysed by RHH-type transcriptional regulator, proline utilization regulon repressor / proline dehydrogenase / delta 1-pyrroline-5-carboxylate dehydrogenase: putA.
- Pyruvate => L-Alanine. L-Alanine + NAD+ + H2O <=> Pyruvate + Ammonia + NADH + H+ (R00396, EC 1.4.1.1). Catalysed by alanine dehydrogenase: ald (NK55_07200).
- L-Aspartate <=> Oxaloacetate. L-Aspartate + 2-Oxoglutarate <=> Oxaloacetate + L-Glutamate (R00355, EC 2.6.1.1). Catalysed by aspartate aminotransferase: aspC (NK55_08815).
- L-Aspartate => Oxaloacetate. L-Aspartate + H2O + Oxygen <=> Oxaloacetate + Ammonia + Hydrogen peroxide (R00357, EC 1.4.3.16). Catalysed by L-aspartate oxidase: nadB (NK55_02135).
- L-Asparagine => L-Aspartate. L-Asparagine + H2O <=> L-Aspartate + Ammonia (R00485, EC 3.5.1.1). Catalysed by L-asparaginase: ansA2 (NK55_01840); L-asparaginase / beta-aspartyl-peptidase: ansA1 (NK55_10030).
- L-Aspartate <=> L-Asparagine. ATP + L-Aspartate + L-Glutamine + H2O <=> AMP + Diphosphate + L-Asparagine + L-Glutamate (R00578, EC 6.3.5.4). Catalysed by asparagine synthase (glutamine-hydrolysing): NK55_00870.
- L-Aspartate => N6-(1,2-Dicarboxyethyl)-AMP. GTP + IMP + L-Aspartate <=> GDP + Orthophosphate + N6-(1,2-Dicarboxyethyl)-AMP (R01135, EC 6.3.4.4). Catalysed by adenylosuccinate synthase: purA (NK55_11660).
- N6-(1,2-Dicarboxyethyl)-AMP => Fumarate. N6-(1,2-Dicarboxyethyl)-AMP <=> Fumarate + AMP (R01083, EC 4.3.2.2). Catalysed by adenylosuccinate lyase: purB (NK55_05815).
- L-Aspartate => N-Carbamoyl-L-aspartate. Carbamoyl phosphate + L-Aspartate <=> Orthophosphate + N-Carbamoyl-L-aspartate (R01397, EC 2.1.3.2). Catalysed by aspartate carbamoyltransferase catalytic subunit: pyrB (NK55_04430).
- L-Aspartate => N-(L-Arginino)succinate. ATP + L-Citrulline + L-Aspartate <=> AMP + Diphosphate + N-(L-Arginino)succinate (R01954, EC 6.3.4.5). Catalysed by argininosuccinate synthase: argG (NK55_10075).
- N-(L-Arginino)succinate => Fumarate. N-(L-Arginino)succinate <=> Fumarate + L-Arginine (R01086, EC 4.3.2.1). Catalysed by argininosuccinate lyase: argH (NK55_00240).
